One subsystem of Aliivibrio_finisterrensis_MAG_02_testmultiplegenomes (TheMEMOLab/SalmonMicrobialGenomeAtlas_SMGA), a genome-scale metabolic model of Aliivibrio finisterrensis: 109 reactions.
The model file names no subsystems; reactions are grouped by the subsystem or pathway that their identifiers have in BiGG, VMH, KEGG or MetaCyc, so a group may be only a fragment of its pathway.

- ATP + H2O -> H+ + ADP + Phosphate in the cytosol. DM_atp_c_, no gene assigned.
Boundary reactions, cytosol, both ways: 4,5-dihydroxy-2,3-pentanedione; Biomass: total.
Boundary reactions, extracellular space, both ways: 1,5-Diaminopentane; Acetate; N-Acetyl-D-glucosamine; Adenosylcobalamin; D-Alanine; L-Alanine; D-Alanyl-D-alanine; S-Adenosyl-L-methionine; Arbutin; L-Arginine; L-Asparagine; L-Aspartate; Biotin; Calcium; Cob(I)alamin; Cadmium; Cellobiose; Cys Gly; Choline; N,N'-diacetylchitobiose; Chloride; CO2; Co2+; L-Carnitine; Cytosine; Copper; L-Cysteine; Deoxycytidine; Ethanol; Fe2+; Iron (Fe3+); Folate; Formate; D-Fructose; Fumarate; Galactitol; D-Glucosamine; D-Glucose; L-Glutamine; L-Glutamate; Glycine; Glycine betaine; Glycerol; Glycerol 3-phosphate; glycys; H+; Hydrogen; H2O; Hexadecanoate (n-C16:0); Mercury charged 2; L-Histidine; Hypoxanthine; L-Isoleucine; Potassium; L-Leucine; L-Lysine; L-Malate; Maltose; Maltohexaose; Maltotriose; D-Mannose; Methanol; D-Methionine; L-Methionine; L-methionine-R-sulfoxide; L-Methionine Sulfoxide; Magnesium; Manganese; D-Mannitol; Sodium; Nicotinate; Ammonium; Nickel; O2; Octadecanoate (n-C18:0); Ornithine; Oxalate; Pb; L-Phenylalanine; Protoheme; Phosphate; pnto_R; Diphosphate; Phenylpropanoate; L-Proline; Putrescine; Pyridoxal; D-Ribose; Riboflavin; Salicin; D-Sorbitol; L-Serine; Sulfate; Spermidine; Succinate; Sucrose; Thiamin; L-Threonine; Trehalose; L-Tryptophan; Tetradecanoate (n-C14:0); L-Tyrosine; Uracil; L-Valine; Xanthine; Zinc.

Subsystem: Exchange/demand reaction